MapMan bin: Vesicle trafficking > endocytic trafficking > ESCRT-mediated sorting
Species: Oryza sativa Kitaake
Database: MapMan bin assignment (PLAZA 5.0)
Identifier: 22.4.1
Parent bin: Vesicle trafficking > endocytic trafficking
Child terms with annotated genes: Vesicle trafficking > endocytic trafficking > ESCRT-mediated sorting > ESCRT-I complex (6); Vesicle trafficking > endocytic trafficking > ESCRT-mediated sorting > ESCRT-II complex (5); Vesicle trafficking > endocytic trafficking > ESCRT-mediated sorting > ESCRT-III complex (17); Vesicle trafficking > endocytic trafficking > ESCRT-mediated sorting > VPS4-VTA1 ESCRT-disassembly complex (4); Vesicle trafficking > endocytic trafficking > ESCRT-mediated sorting > ESCRT-regulatory factor (ISTL) (10)

Vesicle trafficking > endocytic trafficking > ESCRT-mediated sorting > ESCRT-I complex (6):
OsKitaake01g348600, OsKitaake02g398200, OsKitaake03g067400, OsKitaake03g235600, OsKitaake04g210500, OsKitaake10g157200

Vesicle trafficking > endocytic trafficking > ESCRT-mediated sorting > ESCRT-II complex (5):
OsKitaakeM050606 OsKitaake11g227266 OsKitaake01g374500 OsKitaake01g267600 OsKitaake09g173600

Vesicle trafficking > endocytic trafficking > ESCRT-mediated sorting > ESCRT-III complex (17):
- OsKitaake07g199800
- OsKitaake07g140600
- OsKitaake02g231800
- OsKitaake06g229900
- OsKitaake06g287700
- OsKitaake05g001900
- OsKitaake12g016200
- OsKitaake06g209900
- OsKitaake08g032600
- OsKitaake01g002500
- OsKitaake11g012700
- OsKitaake10g131200
- OsKitaake03g267300
- OsKitaake07g083400
- OsKitaake03g008000
- OsKitaake11g242100
- OsKitaake09g028900

Vesicle trafficking > endocytic trafficking > ESCRT-mediated sorting > VPS4-VTA1 ESCRT-disassembly complex (4):
OsKitaake06g129700, OsKitaake01g028100, OsKitaake01g028000, OsKitaake02g047900

Vesicle trafficking > endocytic trafficking > ESCRT-mediated sorting > ESCRT-regulatory factor (ISTL) (10):
OsKitaake01g284000, OsKitaake01g296400, OsKitaake02g047300, OsKitaake03g116300, OsKitaake03g116400, OsKitaake03g116500, OsKitaake03g310400, OsKitaake06g259400, OsKitaake08g050600, OsKitaake09g187100
